# Protein biosynthesis > translation elongation > diphthamide-modification of eEF2 > DPH1 diphthamide synthesis protein

Organism: Chondrus crispus
Source: MapMan bin assignment (Mercator4 X4, Ensembl Plants 39)

Genes assigned to this bin (1):
- CHC_T00008649001 (Diphthamide biosynthesis protein 1)

Identifier: 17.4.4.1
Parent bin: Protein biosynthesis > translation elongation > diphthamide-modification of eEF2
